Organism: Rhizobium deserti. Proteins placed by automatic annotation (unreviewed entries).

Sub-pathway: FAD from FMN
Step 1 of 1: FAD synthase (EC 2.7.7.2); riboflavin kinase (EC 2.7.1.26). Genes: E2F50_11775 (A0A4R5UL33)
  FMN + ATP + H(+) = FAD + diphosphate [RHEA:17237]
  riboflavin + ATP = FMN + ADP + H(+) [RHEA:14357]

Pathway: FAD biosynthesis (cofactor biosynthesis) in Rhizobium deserti.
